One subsystem of AGORA2 Phascolarctobacterium faecium DSM 14760, a genome-scale metabolic model of Phascolarctobacterium faecium DSM 14760, version 2.01: 4 reactions and 5 genes.
Reactions are grouped by the subsystem they have in other AGORA2 strains.

reaction | equation | compartment | EC | gene rule | PMID
Erythrose 4-phosphate dehydrogenase | D-Erythrose 4-phosphate + Water + Nicotinamide adenine dinucleotide <=> 4-Phospho-D-erythronate + 2 proton + Nicotinamide adenine dinucleotide - reduced | cytoplasm | 1.2.1.72 | C8D73_RS06075 | -
Pyridoxine biosynthesis glutamine amidotransferase | Glyceraldehyde 3-phosphate + L-glutamine + D-ribulose 5-phosphate(2-) => L-glutamate + 3 Water + proton + hydrogenphosphate + Pyridoxal 5-phosphate | cytoplasm | 2.4.2.- | C8D73_RS08280 or C8D73_RS08285 | -
O-Phospho-4-hydroxy-L-threonine:2-oxoglutarate aminotransferase | L-glutamate + 2-Oxo-3-hydroxy-4-phosphobutanoate <=> 2-Oxoglutarate + O-Phospho-4-hydroxy-L-threonine | cytoplasm | 2.6.1.52 | C8D73_RS07380 | -
4-Hydroxy-L-threonine synthase | Water + O-Phospho-4-hydroxy-L-threonine => 4-Hydroxy-L-threonine + hydrogenphosphate | cytoplasm | 4.2.3.1 | C8D73_RS06665 | -

Subsystem: Vitamin B6 metabolism